D-Amino acid metabolism - Mycoavidus sp. B2-EB
KEGG pathway myco00470
Organism: Mycoavidus sp. B2-EB (Prokaryotes > Bacteria > Betaproteobacteria > Mycoavidus)
Derived from the reference map by orthology, which does not show that the pathway is active here.
Class: Metabolism > Metabolism of other amino acids

## Reactions
- D-Ornithine <=> 5-Amino-2-oxopentanoic acid. D-Ornithine + 2-Oxo acid <=> 5-Amino-2-oxopentanoic acid + D-Amino acid (R02459, EC 2.6.1.21). Catalysed by D-alanine transaminase: MPB2EB_1654.
- D-Arginine <=> 5-Guanidino-2-oxopentanoate. D-Arginine + 2-Oxo acid <=> 5-Guanidino-2-oxopentanoate + D-Amino acid (R02924, EC 2.6.1.21). Catalysed by D-alanine transaminase: MPB2EB_1654.
- L-Alanine <=> D-Alanine (R00401, EC 5.1.1.1). Catalysed by alanine racemase: dadX (MPB2EB_0787).
- D-Alanine <=> Pyruvate. D-Alanine + 2-Oxoglutarate <=> Pyruvate + D-Glutamate (R01148, EC 2.6.1.21). Catalysed by D-alanine transaminase: MPB2EB_1654.
- D-Alanine => D-Alanyl-D-alanine. ATP + 2 D-Alanine <=> ADP + Orthophosphate + D-Alanyl-D-alanine (R01150, EC 6.3.2.4). Catalysed by D-alanine-D-alanine ligase: ddl (MPB2EB_1421).
- D-Alanine <=> Pyruvate. D-Amino acid + Pyruvate <=> 2-Oxo acid + D-Alanine (R01344, EC 2.6.1.21). Catalysed by D-alanine transaminase: MPB2EB_1654.
- D-Glutamate => UDP-N-acetylmuramoyl-L-alanyl-D-glutamate. ATP + UDP-N-acetylmuramoyl-L-alanine + D-Glutamate <=> ADP + Orthophosphate + UDP-N-acetylmuramoyl-L-alanyl-D-glutamate (R02783, EC 6.3.2.9). Catalysed by UDP-N-acetylmuramoylalanine--D-glutamate ligase: murD (MPB2EB_1425).
- L-Glutamate <=> D-Glutamate (R00260, EC 5.1.1.3). Catalysed by glutamate racemase: murI (MPB2EB_0540).
- D-Phenylalanine <=> Phenylpyruvate. D-Phenylalanine + 2-Oxoglutarate <=> Phenylpyruvate + D-Glutamate (R01582, EC 2.6.1.21). Catalysed by D-alanine transaminase: MPB2EB_1654.
- LL-2,6-Diaminoheptanedioate <=> meso-2,6-Diaminoheptanedioate (R02735, EC 5.1.1.7). Catalysed by diaminopimelate epimerase: dapF (MPB2EB_0063).
- meso-2,6-Diaminoheptanedioate => L-Lysine. meso-2,6-Diaminoheptanedioate <=> L-Lysine + CO2 (R00451, EC 4.1.1.20). Catalysed by diaminopimelate decarboxylase: lysA (MPB2EB_0267).
- D-Lysine => 6-Amino-2-oxohexanoate. D-Lysine + 2-Oxo acid <=> 6-Amino-2-oxohexanoate + D-Amino acid (R02851, EC 2.6.1.21). Catalysed by D-alanine transaminase: MPB2EB_1654.
